Fam180a
Organism: Mus musculus (translated from human by orthology)
Identifier: Q8BR21
Protein name: Protein FAM180A

Regulation collected from pathway and interaction resources:
Ar (Androgen receptor) regulates transcription of Fam180a [HTRIdb; PMID 20610535]